MapMan bin: Photosynthesis > photophosphorylation > photosystem II > PS-II complex > component PsbW
Species: Beta vulgaris
Database: MapMan bin assignment (PLAZA 5.0)
Identifier: 1.1.1.2.11
Parent bin: Photosynthesis > photophosphorylation > photosystem II > PS-II complex

Genes assigned to this bin (1):
- EL10Ac5g10460
